# Peroxisome - Pan paniscus (bonobo)
KEGG pathway pps04146
Organism: Pan paniscus (bonobo) (Eukaryotes > Animals > Mammals > Primates)
The steps and any description are KEGG's general ones. This genome's genes are matched to them by orthology.
Class: Cellular Processes > Transport and catabolism

Peroxisomes are essential organelles that play a key role in redox signalling and lipid homeostasis. They contribute to many crucial metabolic processes such as fatty acid oxidation, biosynthesis of ether lipids and free radical detoxification. The biogenesis of peroxisomes starts with the early peroxins PEX3, PEX16 and PEX19 and proceeds via several steps. The import of membrane proteins into peroxisomes needs PEX19 for recognition, targeting and insertion via docking at PEX3. Matrix proteins in the cytosol are recognized by peroxisomal targeting signals (PTS) and transported to the docking complex at the peroxisomal membrane. Peroxisomes' deficiencies lead to severe and often fatal inherited peroxisomal disorders (PD). PDs are usually classified in two groups. The first group is disorders of peroxisome biogenesis which include Zellweger syndrome, and the second group is single peroxisomal enzyme deficiencies.

[Interactions and regulation (reference wiring, genes placed by orthology)]
Key: -> activation, -| inhibition, => induced expression, =| repressed expression, --- binding, -+- dissociation, ..> indirect effect, -/- lost interaction, ... state change.
PEX1 is linked to PEX6 (relation type not given)
PEX6 is linked to PEX26 (relation type not given)
PEX7 is linked to PEX5L/PEX5 (relation type not given)
PEX5L/PEX5 is linked to PEX14 (relation type not given)
PEX13 is linked to PEX14 (relation type not given)

[Genes]
ACSL6 (100967641): long-chain-fatty-acid--CoA ligase 6 isoform X3 [K01897; EC 6.2.1.3]
SLC27A2 (100968109): long-chain fatty acid transport protein 2 isoform X1 [K08746; EC 6.2.1.-, 6.2.1.3]
HAO1 (100968377): 2-Hydroxyacid oxidase 1 [K11517; EC 1.1.3.15]
PEX13 (100968581): peroxisome biogenesis factor 13 isoform X1 [K13344]
ACOT8 (100968654): acyl-coenzyme A thioesterase 8 isoform X1 [K11992; EC 3.1.2.27]
NUDT12 (100968774): NAD-capped RNA hydrolase NUDT12 isoform X2 [K03426; EC 3.6.1.22]
FAR1 (100970220): fatty acyl-CoA reductase 1 isoform X1 [K13356; EC 1.2.1.84]
PEX5L (100970309): PEX5-related protein isoform X3 [K13342]
SOD1 (100970531): superoxide dismutase [Cu-Zn] isoform X1 [K04565; EC 1.15.1.1]
PEX12 (100971014): peroxisome assembly protein 12 [K13345]
PXMP4 (100971111): peroxisomal membrane protein 4 isoform X1 [K13350]
ACOX3 (100973171): peroxisomal acyl-coenzyme A oxidase 3 [K00232; EC 1.3.3.6]
ECI2 (100974366): enoyl-CoA delta isomerase 2 isoform X2 [K13239; EC 5.3.3.8]
ABCD1 (100974677): ATP-binding cassette sub-family D member 1 [K05675; EC 7.6.2.4]
DHRS4 (100974941): dehydrogenase/reductase SDR family member 4 isoform X1 [K11147; EC 1.1.-.-]
PEX11A (100975904): peroxisomal membrane protein 11A isoform X1 [K13351]
ACSL1 (100976380): long-chain-fatty-acid--CoA ligase 1 isoform X1 [K01897; EC 6.2.1.3]
PEX3 (100976411): peroxisomal biogenesis factor 3 isoform X1 [K13336]
NOS2 (100976546): nitric oxide synthase, inducible isoform X1 [K13241; EC 1.14.13.39]
CROT (100977046): peroxisomal carnitine O-octanoyltransferase isoform X1 [K05940; EC 2.3.1.137]
ACSL3 (100977696): fatty acid CoA ligase Acsl3 [K01897; EC 6.2.1.3]
FAR2 (100978448): fatty acyl-CoA reductase 2 [K13356; EC 1.2.1.84]
PECR (100978479): peroxisomal trans-2-enoyl-CoA reductase [K07753; EC 1.3.1.38]
ABCD4 (100978957): lysosomal cobalamin transporter ABCD4 isoform X1 [K05678; EC 7.6.2.8]
SLC25A17 (100979010): peroxisomal membrane protein PMP34 [K13354]
MPV17L2 (100979034): mpv17-like protein 2 [K13348]
IDH2 (100979264): isocitrate dehydrogenase [NADP], mitochondrial isoform X1 [K00031; EC 1.1.1.42]
DDO (100979735): D-aspartate oxidase isoform X1 [K00272; EC 1.4.3.1]
IDH1 (100980780): isocitrate dehydrogenase [NADP] cytoplasmic [K00031; EC 1.1.1.42]
100980944: Delta3,5-Delta2,4-dienoyl-CoA isomerase [K12663; EC 5.3.3.21]
HSD17B4 (100981028): peroxisomal multifunctional enzyme type 2 isoform X1 [K12405; EC 1.1.1.-, 4.2.1.107, 4.2.1.119]
HAO2 (100981574): 2-Hydroxyacid oxidase 2 isoform X1 [K11517; EC 1.1.3.15]
MLYCD (100981671): malonyl-CoA decarboxylase, mitochondrial [K01578; EC 4.1.1.9]
ACSL5 (100982029): long-chain-fatty-acid--CoA ligase 5 isoform X1 [K01897; EC 6.2.1.3]
HACL1 (100982158): 2-hydroxyacyl-CoA lyase 1 isoform X2 [K12261; EC 4.1.2.63]
PEX16 (100982684): peroxisomal biogenesis factor 16 isoform X2 [K13335]
PEX1 (100982929): peroxisomal ATPase PEX1 isoform X1 [K13338; EC 3.6.4.-]
PHYH (100983012): phytanoyl-CoA dioxygenase, peroxisomal isoform X1 [K00477; EC 1.14.11.18]
CRAT (100983113): carnitine O-acetyltransferase isoform X2 [K00624; EC 2.3.1.7]
PEX14 (100983449): peroxisomal membrane protein PEX14 isoform X1 [K13343]
MVK (100983975): mevalonate kinase isoform X2 [K00869; EC 2.7.1.36]
AGPS (100984427): alkyldihydroxyacetonephosphate synthase, peroxisomal isoform X1 [K00803; EC 2.5.1.26]
ACOX1 (100984758): peroxisomal acyl-coenzyme A oxidase 1 isoform X1 [K00232; EC 1.3.3.6]
GSTK1 (100984910): glutathione S-transferase kappa 1 isoform X2 [K13299; EC 2.5.1.18]
EHHADH (100985141): peroxisomal bifunctional enzyme isoform X1 [K07514; EC 4.2.1.17, 1.1.1.35, 5.3.3.8]
ACSL4 (100985252): long-chain-fatty-acid--CoA ligase 4 isoform X3 [K01897; EC 6.2.1.3]
NUDT19 (100986000): acyl-coenzyme A diphosphatase NUDT19 isoform X1 [K13355; EC 3.6.1.77]
PEX11G (100986497): peroxisomal membrane protein 11C isoform X1 [K13353]
SCP2 (100986541): sterol carrier protein 2 isoform X1 [K08764; EC 2.3.1.176]
XDH (100986628): xanthine dehydrogenase/oxidase [K00106; EC 1.17.1.4, 1.17.3.2]
PEX26 (100986636): peroxisome assembly protein 26 isoform X1 [K13340]
HMGCL (100987057): hydroxymethylglutaryl-CoA lyase, mitochondrial isoform X1 [K01640; EC 4.1.3.4]
ACOX2 (100987633): peroxisomal acyl-coenzyme A oxidase 2 [K10214; EC 1.17.99.3]
AMACR (100987911): alpha-methylacyl-CoA racemase isoform X1 [K01796; EC 5.1.99.4]
ABCD3 (100987965): ATP-binding cassette sub-family D member 3 isoform X1 [K05677; EC 7.6.2.4]
PEX5 (100988597): peroxisomal biogenesis factor 5 isoform X8 [K13342]
PEX2 (100989009): peroxisome biogenesis factor 2 [K06664; EC 2.3.2.27, 2.3.2.36]
100989293: superoxide dismutase, Cu-Zn family [K04565; EC 1.15.1.1]
DAO (100989465): D-amino-acid oxidase isoform X1 [K00273; EC 1.4.3.3]
PRDX5 (100989671): peroxiredoxin-5, mitochondrial isoform X1 [K11187; EC 1.11.1.24]
ABCD2 (100989757): ATP-binding cassette sub-family D member 2 isoform X1 [K05676; EC 7.6.2.4]
DECR2 (100989760): peroxisomal 2,4-dienoyl-CoA reductase [(3E)-enoyl-CoA-producing] isoform X1 [K13237; EC 1.3.1.124]
SOD2 (100990423): superoxide dismutase [Mn], mitochondrial [K04564; EC 1.15.1.1]
HMGCLL1 (100990466): 3-hydroxymethyl-3-methylglutaryl-CoA lyase, cytoplasmic isoform X1 [K01640; EC 4.1.3.4]
EPHX2 (100990932): bifunctional epoxide hydrolase 2 isoform X1 [K08726; EC 3.3.2.10, 3.1.3.76]
PAOX (100991166): peroxisomal N(1)-acetyl-spermine/spermidine oxidase isoform X3 [K00308; EC 1.5.3.13]
BAAT (100992429): bile acid-CoA:amino acid N-acyltransferase isoform X1 [K00659; EC 2.3.1.65, 3.1.2.27, 3.1.2.2]
MPV17L (100992437): mpv17-like protein isoform X1 [K13349]
NUDT13 (100992641): NAD(P)H pyrophosphatase NUDT13, mitochondrial isoform X1 [K03426; EC 3.6.1.22]
PIPOX (100992747): peroxisomal sarcosine oxidase isoform X2 [K00306; EC 1.5.3.1, 1.5.3.7]
PEX6 (100992879): peroxisome biogenesis factor 6 isoform X1 [K13339; EC 3.6.4.-]
AGXT (100993087): alanine--glyoxylate aminotransferase [K00830; EC 2.6.1.44, 2.6.1.45, 2.6.1.51]
PEX7 (100993434): peroxisomal biogenesis factor 7 isoform X2 [K13341]
MPV17 (100993666): protein Mpv17 isoform X2 [K13348]
CAT (100994018): catalase [K03781; EC 1.11.1.6]
ACAA1 (100994212): 3-ketoacyl-CoA thiolase, peroxisomal isoform X1 [K07513; EC 2.3.1.16]
GNPAT (100994430): dihydroxyacetone phosphate acyltransferase [K00649; EC 2.3.1.42]
PRDX1 (100994710): peroxiredoxin-1 [K13279; EC 1.11.1.24]
100994849: Mpv17-like protein [K13349]
PEX11B (100994986): peroxisomal membrane protein 11B isoform X1 [K13352]
NUDT7 (100995085): peroxisomal coenzyme A diphosphatase NUDT7 isoform X2 [K17879; EC 3.6.1.77]
PXMP2 (100995509): peroxisomal membrane protein 2 isoform X1 [K13347]
PMVK (100995977): phosphomevalonate kinase isoform X2 [K13273; EC 2.7.4.2]
PEX19 (103785020): peroxisomal biogenesis factor 19 isoform X1 [K13337]
117975776: dehydrogenase/reductase SDR family member 4 [K11147; EC 1.1.-.-]
117976943: Delta3,5-Delta2,4-dienoyl-CoA isomerase [K12663; EC 5.3.3.21]
129392955: Mpv17-like protein [K13349]
PEX10 (129394072): peroxisome biogenesis factor 10 [K13346; EC 2.3.2.27]

[Related pathways]
Fatty acid degradation; Primary bile acid biosynthesis; Purine metabolism; Glycerophospholipid metabolism; Ether lipid metabolism; Retinol metabolism; Terpenoid backbone biosynthesis; PPAR signaling pathway
